# Basal transcription factors - Haliotis asinina (tropical abalone)
KEGG pathway hasi03022
Organism: Haliotis asinina (tropical abalone) (Eukaryotes > Animals > other Protostomes > Mollusks)
The steps and any description are KEGG's general ones. This genome's genes are matched to them by orthology.
Only part of this genome's gene assignments is listed here.
Class: Genetic Information Processing > Transcription

Genes:
  137278104: cyclin-dependent kinase 7-like [K02202; EC 2.7.11.22, 2.7.11.23]
  137259825: transcription initiation factor TFIIA small subunit [K03123]
  137273725: transcription initiation factor TFIIB [K03124]
  137274347: transcription initiation factor TFIID subunit 1 [K03125; EC 2.3.1.48, 2.7.11.1]
  137286995: transcription initiation factor TFIID subunit 12 [K03126]
  137287047: transcription initiation factor TFIID subunit 13 [K03127]
  137292232: transcription initiation factor TFIID subunit 2 [K03128]
  137258254: transcription initiation factor TFIID subunit 4 [K03129]
  137274344: transcription initiation factor TFIID subunit 7 [K03132]
  137268629: transcription initiation factor TFIID subunit 10 [K03134]
  137261300: transcription initiation factor TFIID subunit 11 [K03135]
  137286925: transcription initiation factor TFIIE subunit alpha [K03136]
  137260021: transcription initiation factor TFIIE subunit beta [K03137]
  137291423: transcription initiation factor TFIIF subunit alpha [K03138]
  137281861: transcription initiation factor TFIIF subunit beta [K03139; EC 5.6.2.-]
  137261639: general transcription factor IIH subunit 1-like [K03141]
  137267868: general transcription factor IIH subunit 2-like [K03142]
  137296192: general transcription factor IIH subunit 3-like [K03143]
  137272591: general transcription factor IIH subunit 4-like [K03144]
  137260076: cyclin-H-like [K06634]
  137294743: CDK-activating kinase assembly factor MAT1-like [K10842]
  137255749: general transcription and DNA repair factor IIH helicase\/translocase subunit XPB-like [K10843; EC 5.6.2.4]
  137294548: general transcription and DNA repair factor IIH helicase subunit XPD-like [K10844; EC 5.6.2.3]
  137281402: transcription initiation factor TFIID subunit 9 [K14535]
  137261278: transcription initiation factor TFIID subunit 8 [K14649]
  137295780: transcription initiation factor TFIID subunit 15 [K14651]
